# Vitamin digestion and absorption - Paramisgurnus dabryanus (large-scale loach)
KEGG pathway pdab04977
Organism: Paramisgurnus dabryanus (large-scale loach) (Eukaryotes > Animals > Fishes > Cypriniformes)
Derived from the reference map by orthology, which does not show that the pathway is active here.
Class: Organismal Systems > Digestive system

Vitamins are a diverse and chemically unrelated group of organic substances that share a common feature of being essential for normal health and well-being. They catalyze numerous biochemical reactions. Because humans and other mammals cannot synthesize these compounds (except for some synthesis of niacin), they must obtain them from exogenous sources via intestinal absorption. Vitamins are classified based on their solubility in water or fat. Most of the water-soluble vitamins are transported across the small intestinal membrane by carrier-mediated mechanisms, but vitamin B12, cobalamin, is transported by a receptor-mediated mechanism. Intestinal absorption of fat-soluble vitamins requires all of the processes needed for fat absorption. After digestion, these vitamins and the products of pancreatic hydrolysis of triglycerides (TG) are emulsified by bile salts to form mixed micelles which are taken up by intestinal enterocytes and incorporated into chylomicrons (CM). CM are then secreted into the lymphatic system, and finally moves into the plasma.

[Interactions and regulation (reference wiring, genes placed by orthology)]
Key: -> activation, -| inhibition, => induced expression, =| repressed expression, --- binding, -+- dissociation, ..> indirect effect, -/- lost interaction, ... state change.
cubn --- amn
Cyanocobalamin/Methylcobalamin/Cobamide coenzyme --- cubn
Cyanocobalamin/Methylcobalamin/Cobamide coenzyme --- mmachc
tcn2 --- Cyanocobalamin/Methylcobalamin/Cobamide coenzyme
Retinol --- rbp2a

[Genes]
lratb.1 (135735781): phosphatidylcholine-retinol O-acyltransferase [K00678; EC 2.3.1.135]
lratb.2 (135735782): phosphatidylcholine-retinol O-acyltransferase [K00678; EC 2.3.1.135]
lrata (135736030): phosphatidylcholine-retinol O-acyltransferase [K00678; EC 2.3.1.135]
btd (135775007): biotinidase [K01435; EC 3.5.1.12]
abcc6a (135717911): ATP-binding cassette, subfamily C (CFTR/MRP), member 1 [K05665; EC 7.6.2.3]
135737696: ATP-binding cassette, subfamily C (CFTR/MRP), member 1 [K05665; EC 7.6.2.3]
abcc1 (135754288): ATP-binding cassette, subfamily C (CFTR/MRP), member 1 [K05665; EC 7.6.2.3]
abcd4 (135740363): ATP-binding cassette, subfamily D (ALD), member 4 [K05678; EC 7.6.2.8]
apoa1a (135748729): (RefSeq) apolipoprotein A-Ia isoform X1 [K08757]
apoa1b (135771487): (RefSeq) apolipoprotein A-Ib [K08757]
apoa4b.2 (135727712): apolipoprotein A-I-like [K08760]
135727715: uncharacterized protein [K08760]
135743148: apolipoprotein A-IV-like [K08760]
135743336: apolipoprotein A-I-like [K08760]
scarb1 (135744430): (RefSeq) scavenger receptor class B member 1 isoform X1 [K13885]
slc5a6b (135735945): solute carrier family 5 (sodium-dependent multivitamin transporter), member 6 [K14386]
slc5a6a (135738196): solute carrier family 5 (sodium-dependent multivitamin transporter), member 6 [K14386]
apoba (135777997): (RefSeq) apolipoprotein B-100 [K14462]
slc19a1 (135732369): solute carrier family 19 (folate transporter), member 1 [K14609]
slc19a2 (135717819): solute carrier family 19 (thiamine transporter), member 2/3 [K14610]
slc19a3b (135741663): solute carrier family 19 (thiamine transporter), member 2/3 [K14610]
slc19a3a (135770848): solute carrier family 19 (thiamine transporter), member 2/3 [K14610]
slc23a4 (135740649): solute carrier family 23 (nucleobase transporter), member 1 [K14611]
slc23a1 (135776443): solute carrier family 23 (nucleobase transporter), member 1 [K14611]
135781359: solute carrier family 23 (nucleobase transporter), member 1 [K14611]
slc46a1 (135771002): MFS transporter, PCFT/HCP family, solute carrier family 46 (folate transporter), member 1 [K14613]
135778358: MFS transporter, PCFT/HCP family, solute carrier family 46 (folate transporter), member 1 [K14613]
cubn (135740310): (RefSeq) cubilin [K14616]
lmbrd1 (135786556): LMBR1 domain-containing protein 1 [K14617]
mmachc (135749996): cyanocobalamin reductase (cyanide-eliminating) / alkylcobalamin dealkylase [K14618; EC 1.16.1.6, 2.5.1.151]
tcn2 (135732353): transcobalamin-2 [K14619]
slc52a3-2b (135720933): riboflavin transporter 2 [K14620]
slc52a3-1 (135729480): riboflavin transporter 2 [K14620]
slc52a3-2a (135778486): riboflavin transporter 2 [K14620]
rbp2a (135752834): retinol binding protein 2 [K14622]
amn (135732002): (RefSeq) protein amnionless [K18259]
